Aminosugar metabolism in Pseudoalteromonas arctica MelAa3
Subsystem of AGORA2 Pseudoalteromonas arctica MelAa3, a genome-scale metabolic model of Pseudoalteromonas arctica MelAa3, version 2.01. It holds 7 reactions and 9 genes.
Reactions are grouped by the subsystem they have in other AGORA2 strains.

- N,N-diacetylchitobiose + H2O <-> 2 N-acetyl-D-glucosamine in the cytoplasm. Hexosaminidase (EC 3.2.1.52), encoded by CXF75_RS06695.
- D-Fructose 6-phosphate + L-glutamine -> D-Glucosamine 6-phosphate + L-glutamate in the cytoplasm. Glutamine-Fructose-6-Phosphate Transaminase (EC 2.6.1.16), encoded by CXF75_RS02660.
- UDP-N-acetyl-D-mannosamine + Undecaprenyl diphospho N-acetyl-glucosamine <-> N-Acetyl-beta-D-mannosaminyl-1,4-N-acetyl-D- glucosaminyldiphosphoundecaprenol + H+ + UDP in the cytoplasm. beta-1,4-N-acetylmannosaminyltransferase (EC 2.4.1.187), encoded by CXF75_RS06030.
- N-Acetyl-D-glucosamine 1-phosphate + H+ + UTP -> Diphosphate + UDP-N-acetyl-alpha-D-glucosamine(2-) in the cytoplasm. UDP-N-Acetylglucosamine Diphosphorylase (EC 2.7.7.23), encoded by CXF75_RS03190 and CXF75_RS03190.
- UDP-N-acetyl-alpha-D-glucosamine(2-) <-> UDP-N-acetyl-D-galactosamine(2-) in the cytoplasm. UDP-N-Acetylglucosamine 4-Epimerase (EC 5.1.3.7), encoded by CXF75_RS14390 or CXF75_RS11315 or CXF75_RS12695.
- (R)-3-Hydroxytetradecanoyl-[acyl-carrier protein] + UDP-N-acetyl-alpha-D-glucosamine(2-) <-> acyl carrier protein + UDP-3-O-(3-hydroxytetradecanoyl)-N-acetylglucosamine in the cytoplasm. UDP-N-acetylglucosamine acyltransferase (EC 2.3.1.129), encoded by CXF75_RS14240.
- Phosphoenolpyruvate + UDP-N-acetyl-alpha-D-glucosamine(2-) <-> phosphate + UDP-N-acetyl-3-O-(1-carboxyvinyl)-D-glucosamine in the cytoplasm. UDP-N-acetylglucosamine 1-carboxyvinyltransferase (EC 2.5.1.7), encoded by CXF75_RS12400.